Protein biosynthesis > organelle machinery > mitochondrial ribosome > large ribosomal subunit proteome
Aegilops tauschii, MapMan bin assignment (PLAZA 5.0)

Identifier: 17.7.1.1
Parent bin: Protein biosynthesis > organelle machinery > mitochondrial ribosome
Child terms with annotated genes: Protein biosynthesis > organelle machinery > mitochondrial ribosome > large ribosomal subunit proteome > component mtRPL1 (1); Protein biosynthesis > organelle machinery > mitochondrial ribosome > large ribosomal subunit proteome > component mtRPL10 or psRPL10 (2); Protein biosynthesis > organelle machinery > mitochondrial ribosome > large ribosomal subunit proteome > component mtRPL11 (2); Protein biosynthesis > organelle machinery > mitochondrial ribosome > large ribosomal subunit proteome > component mtRPL13 (1); Protein biosynthesis > organelle machinery > mitochondrial ribosome > large ribosomal subunit proteome > component mtRPL14 (2); Protein biosynthesis > organelle machinery > mitochondrial ribosome > large ribosomal subunit proteome > component mtRPL15 (1); Protein biosynthesis > organelle machinery > mitochondrial ribosome > large ribosomal subunit proteome > component mtRPL17 (2); Protein biosynthesis > organelle machinery > mitochondrial ribosome > large ribosomal subunit proteome > component mtRPL18 (1); Protein biosynthesis > organelle machinery > mitochondrial ribosome > large ribosomal subunit proteome > component mtRPL19 (2); Protein biosynthesis > organelle machinery > mitochondrial ribosome > large ribosomal subunit proteome > component mtRPL20 (3); Protein biosynthesis > organelle machinery > mitochondrial ribosome > large ribosomal subunit proteome > component mtRPL2-N-terminal (1); Protein biosynthesis > organelle machinery > mitochondrial ribosome > large ribosomal subunit proteome > component mtRPL21 (1); Protein biosynthesis > organelle machinery > mitochondrial ribosome > large ribosomal subunit proteome > component mtRPL22 (2); Protein biosynthesis > organelle machinery > mitochondrial ribosome > large ribosomal subunit proteome > component mtRPL23 (1); Protein biosynthesis > organelle machinery > mitochondrial ribosome > large ribosomal subunit proteome > component mtRPL24 (1); Protein biosynthesis > organelle machinery > mitochondrial ribosome > large ribosomal subunit proteome > component mtRPL27 (2); Protein biosynthesis > organelle machinery > mitochondrial ribosome > large ribosomal subunit proteome > component mtRPL28 (1); Protein biosynthesis > organelle machinery > mitochondrial ribosome > large ribosomal subunit proteome > component mtRPL29 (1); Protein biosynthesis > organelle machinery > mitochondrial ribosome > large ribosomal subunit proteome > component mtRPL30 (1); Protein biosynthesis > organelle machinery > mitochondrial ribosome > large ribosomal subunit proteome > component mtRPL33 (2); Protein biosynthesis > organelle machinery > mitochondrial ribosome > large ribosomal subunit proteome > component mtRPL36 (1); Protein biosynthesis > organelle machinery > mitochondrial ribosome > large ribosomal subunit proteome > component mtRPL2-C-terminal (1); Protein biosynthesis > organelle machinery > mitochondrial ribosome > large ribosomal subunit proteome > component mtRPL3 (1); Protein biosynthesis > organelle machinery > mitochondrial ribosome > large ribosomal subunit proteome > component mtRPL4 (2); Protein biosynthesis > organelle machinery > mitochondrial ribosome > large ribosomal subunit proteome > component mtRPL5 (4); Protein biosynthesis > organelle machinery > mitochondrial ribosome > large ribosomal subunit proteome > component mtRPL6 (2); Protein biosynthesis > organelle machinery > mitochondrial ribosome > large ribosomal subunit proteome > component mtRPL7/L12 (3); Protein biosynthesis > organelle machinery > mitochondrial ribosome > large ribosomal subunit proteome > component mtRPL9 (1)

Protein biosynthesis > organelle machinery > mitochondrial ribosome > large ribosomal subunit proteome > component mtRPL1 (1):
- AET7Gv20917100

Protein biosynthesis > organelle machinery > mitochondrial ribosome > large ribosomal subunit proteome > component mtRPL10 or psRPL10 (2):
AET1Gv20143500, AET4Gv20514000

Protein biosynthesis > organelle machinery > mitochondrial ribosome > large ribosomal subunit proteome > component mtRPL11 (2):
- AET1Gv20377200
- AET4Gv20802500

Protein biosynthesis > organelle machinery > mitochondrial ribosome > large ribosomal subunit proteome > component mtRPL13 (1):
AET6Gv20957200

Protein biosynthesis > organelle machinery > mitochondrial ribosome > large ribosomal subunit proteome > component mtRPL14 (2):
AET2Gv21191900, AET5Gv20105700

Protein biosynthesis > organelle machinery > mitochondrial ribosome > large ribosomal subunit proteome > component mtRPL15 (1):
- AET3Gv20644500

Protein biosynthesis > organelle machinery > mitochondrial ribosome > large ribosomal subunit proteome > component mtRPL17 (2):
AET3Gv20803000, AET1Gv20682900

Protein biosynthesis > organelle machinery > mitochondrial ribosome > large ribosomal subunit proteome > component mtRPL18 (1):
AET3Gv20399600

Protein biosynthesis > organelle machinery > mitochondrial ribosome > large ribosomal subunit proteome > component mtRPL19 (2):
AET4Gv20210000, AET7Gv20874200

Protein biosynthesis > organelle machinery > mitochondrial ribosome > large ribosomal subunit proteome > component mtRPL20 (3):
- AET1Gv20831000
- AET1Gv20840700
- AET4Gv20320800

Protein biosynthesis > organelle machinery > mitochondrial ribosome > large ribosomal subunit proteome > component mtRPL2-N-terminal (1):
AET1Gv20029800

Protein biosynthesis > organelle machinery > mitochondrial ribosome > large ribosomal subunit proteome > component mtRPL21 (1):
AET1Gv20934200

Protein biosynthesis > organelle machinery > mitochondrial ribosome > large ribosomal subunit proteome > component mtRPL22 (2):
- AET1Gv20054200
- AET2Gv20948200

Protein biosynthesis > organelle machinery > mitochondrial ribosome > large ribosomal subunit proteome > component mtRPL23 (1):
AET7Gv20667400

Protein biosynthesis > organelle machinery > mitochondrial ribosome > large ribosomal subunit proteome > component mtRPL24 (1):
- AET4Gv20272500

Protein biosynthesis > organelle machinery > mitochondrial ribosome > large ribosomal subunit proteome > component mtRPL27 (2):
AET2Gv20617000, AET3Gv20385700

Protein biosynthesis > organelle machinery > mitochondrial ribosome > large ribosomal subunit proteome > component mtRPL28 (1):
- AET2Gv20457500

Protein biosynthesis > organelle machinery > mitochondrial ribosome > large ribosomal subunit proteome > component mtRPL29 (1):
- AET7Gv20137200

Protein biosynthesis > organelle machinery > mitochondrial ribosome > large ribosomal subunit proteome > component mtRPL30 (1):
- AET2Gv20127300

Protein biosynthesis > organelle machinery > mitochondrial ribosome > large ribosomal subunit proteome > component mtRPL33 (2):
AET1Gv20803900 AET3Gv20704100

Protein biosynthesis > organelle machinery > mitochondrial ribosome > large ribosomal subunit proteome > component mtRPL36 (1):
- AET5Gv21083200

Protein biosynthesis > organelle machinery > mitochondrial ribosome > large ribosomal subunit proteome > component mtRPL2-C-terminal (1):
- AET1Gv20029800

Protein biosynthesis > organelle machinery > mitochondrial ribosome > large ribosomal subunit proteome > component mtRPL3 (1):
- AET3Gv20392000

Protein biosynthesis > organelle machinery > mitochondrial ribosome > large ribosomal subunit proteome > component mtRPL4 (2):
AET6Gv20187800, AET5Gv20570600

Protein biosynthesis > organelle machinery > mitochondrial ribosome > large ribosomal subunit proteome > component mtRPL5 (4):
- AET2Gv21303300
- AET3Gv20555300
- AET4Gv20298500
- AET7Gv20049100

Protein biosynthesis > organelle machinery > mitochondrial ribosome > large ribosomal subunit proteome > component mtRPL6 (2):
- AET4Gv20117800
- AET6Gv20750900

Protein biosynthesis > organelle machinery > mitochondrial ribosome > large ribosomal subunit proteome > component mtRPL7/L12 (3):
AET2Gv20333300 AET4Gv20133200 AET6Gv20408000

Protein biosynthesis > organelle machinery > mitochondrial ribosome > large ribosomal subunit proteome > component mtRPL9 (1):
AET7Gv20022900
